Organism: Rodentibacter myodis. Proteins placed by automatic annotation (unreviewed entries).

Sub-pathway: chorismate from D-erythrose 4-phosphate and phosphoenolpyruvate
Step 1 of 7: 3-deoxy-7-phosphoheptulonate synthase (EC 2.5.1.54). Genes: BKL49_04745 (A0A1V3JRF5)
  D-erythrose 4-phosphate + phosphoenolpyruvate + H2O = 7-phospho-2-dehydro-3-deoxy-D-arabino-heptonate + phosphate [RHEA:14717]
Step 2 of 7: 3-dehydroquinate synthase (EC 4.2.3.4). Genes: aroB (BKL49_03445, A0A1V3JS90)
  7-phospho-2-dehydro-3-deoxy-D-arabino-heptonate = 3-dehydroquinate + phosphate [RHEA:21968]
Step 3 of 7: 3-dehydroquinate dehydratase (EC 4.2.1.10). Genes: aroQ (BKL49_03645, A0A1V3JSX9)
  3-dehydroquinate = 3-dehydroshikimate + H2O [RHEA:21096]
Step 4 of 7: shikimate dehydrogenase (NADP(+)) (EC 1.1.1.25). Genes: aroE (BKL49_08205, A0A1V3JN37)
  shikimate + NADP(+) = 3-dehydroshikimate + NADPH + H(+) [RHEA:17737]
Step 5 of 7: shikimate kinase (EC 2.7.1.71). Genes: aroK (BKL49_03450, A0A1V3JS19)
  shikimate + ATP = 3-phosphoshikimate + ADP + H(+) [RHEA:13121]
Step 6 of 7: 3-phosphoshikimate 1-carboxyvinyltransferase (EC 2.5.1.19). Genes: aroA (BKL49_07735, A0A1V3JP33)
  3-phosphoshikimate + phosphoenolpyruvate = 5-O-(1-carboxyvinyl)-3-phosphoshikimate + phosphate [RHEA:21256]
Step 7 of 7: chorismate synthase (EC 4.2.3.5). Genes: aroC (BKL49_07170, A0A1V3JPB0)
  5-O-(1-carboxyvinyl)-3-phosphoshikimate = chorismate + phosphate [RHEA:21020]

Pathway: chorismate biosynthesis (metabolic intermediate biosynthesis) in Rodentibacter myodis.
